Gluconeogenesis in Acidihalobacter yilgarnensis F5

Genome GCF_001753245.1 (Gammaproteobacteria); 3 of 6 orthologous groups present.

- PpsA, Phosphoenolpyruvate synthase/pyruvate phosphate dikinase (COG0574; EC 2.7.9.1;EC 2.7.9.2): BI364_RS16770 (WP_070080178.1, 793 aa)
  pyruvate + phosphate + ATP = phosphoenolpyruvate + AMP + diphosphate + H(+); pyruvate + ATP + H2O = phosphoenolpyruvate + AMP + phosphate + 2 H(+)
- Fbp, Fructose-1,6-bisphosphatase (COG0158; EC 3.1.3.11): BI364_RS16550 (WP_197496079.1, 337 aa)
  beta-D-fructose 1,6-bisphosphate + H2O = beta-D-fructose 6-phosphate + phosphate
- SuhB, Archaeal fructose-1,6-bisphosphatase (COG0483; EC 3.1.3.11): BI364_RS03520 (WP_070077581.1, 257 aa), BI364_RS09905 (WP_070078593.1, 262 aa), BI364_RS14100 (WP_070079289.1, 267 aa)
  beta-D-fructose 1,6-bisphosphate + H2O = beta-D-fructose 6-phosphate + phosphate
Not found in this genome: PckA (COG1866), PckG (COG1274), FbpC (COG3855)
